A KEGG organism pathway
Organism: Peredibacter sp. HCB2-198
The steps and any description are KEGG's general ones. This genome's genes are matched to them by orthology.
Only part of this genome's gene assignments is listed here.

## Reactions
- Xanthosine 5'-phosphate => GMP. ATP + Xanthosine 5'-phosphate + Ammonia <=> AMP + Diphosphate + GMP (R01230, EC 6.3.5.2). Catalysed by GMP synthase (glutamine-hydrolysing): guaA (ACJVC5_01275).
- Xanthosine 5'-phosphate => GMP. ATP + Xanthosine 5'-phosphate + L-Glutamine + H2O <=> AMP + Diphosphate + GMP + L-Glutamate (R01231, EC 6.3.5.2). Catalysed by GMP synthase (glutamine-hydrolysing): guaA.
- Hypoxanthine => IMP. IMP + Diphosphate <=> Hypoxanthine + 5-Phospho-alpha-D-ribose 1-diphosphate (R01132, EC 2.4.2.8). Catalysed by hypoxanthine phosphoribosyltransferase: hpt (ACJVC5_04375), hpt (ACJVC5_09600).
- Xanthine => Xanthosine 5'-phosphate. Xanthosine 5'-phosphate + Diphosphate <=> Xanthine + 5-Phospho-alpha-D-ribose 1-diphosphate (R02142, EC 2.4.2.8). Catalysed by hypoxanthine phosphoribosyltransferase: hpt.
- Guanine => GMP. GMP + Diphosphate <=> Guanine + 5-Phospho-alpha-D-ribose 1-diphosphate (R01229, EC 2.4.2.8). Catalysed by hypoxanthine phosphoribosyltransferase: hpt.

This pathway is Purine metabolism - Peredibacter sp. HCB2-198.
KEGG pathway perd00230
Class: Metabolism > Nucleotide metabolism
